Ca activated K+ channels

Organism: Xenopus tropicalis
Source: Reactome R-XTR-1296052; GO: positive regulation of potassium ion transmembrane transport (GO:1901381)

Inferred computationally, by protein orthology, from the curated human pathway; names of forms and residue numbers follow that pathway's proteins.

References, PMID: 19149539, 20178789, 20859064, 19074509

Parent pathway: Potassium Channels

Steps (the source gives no order):

Step 1: Activation of Ca2+ activated Potassium channels with Intermediate conductance
K+ [cytosol] -> K+ [extracellular region]
Enzyme or catalyst: KCNN4 [plasma membrane], potassium channel activity
References, PMID: 19074509

Step 2: Activation of Ca2+ activated Potassium channels with small conductance
K+ [cytosol] -> K+ [extracellular region]
Enzyme or catalyst: Small conductance Ca2+ activated potassium channel [plasma membrane], potassium channel activity
Where:
  Small conductance Ca2+ activated potassium channel = complex of 4 Small conductance Ca2+ activated potassium channel subunits
  Small conductance Ca2+ activated potassium channel subunits = any of KCNN1, KCNN2
References, PMID: 19074509

Members (3): kcnn1, kcnn2, kcnn4